# Selenocompound metabolism - Borrelia miyamotoi CT14D4
KEGG pathway bmiy00450
Organism: Borrelia miyamotoi CT14D4 (Prokaryotes > Bacteria > Spirochaetota > Borrelia)
Projected from a reference pathway through KEGG orthologs, so not all of it need apply to this organism.
Class: Metabolism > Metabolism of other amino acids

Reactions:
  L-Selenocysteine => L-Alanine + Hydrogen selenide. L-Selenocysteine + Reduced acceptor <=> Hydrogen selenide + L-Alanine + Acceptor (R03599, EC 4.4.1.16). Catalysed by cysteine desulfurase / selenocysteine lyase: RJ61_00400.
  L-Selenomethionine => Selenomethionyl-tRNA(Met). ATP + L-Selenomethionine + tRNA(Met) <=> AMP + Diphosphate + Selenomethionyl-tRNA(Met) (R04773, EC 6.1.1.10). Catalysed by methionyl-tRNA synthetase: RJ61_02860.
  Selenite => Hydrogen selenide. Hydrogen selenide + 3 NADP+ + 3 H2O <=> Selenite + 3 NADPH + 5 H+ (R03596, EC 1.8.1.9). Catalysed by thioredoxin reductase (NADPH): RJ61_02530.
  Methylselenic acid => Methaneselenol. 2 NADPH + 2 H+ + Methylselenic acid <=> 2 NADP+ + 2 H2O + Methaneselenol (R09372, EC 1.8.1.9). Catalysed by thioredoxin reductase (NADPH): RJ61_02530.
